Organism: Methylomonas koyamae. Proteins placed by automatic annotation (unreviewed entries).

Sub-pathway: 7,8-dihydroneopterin triphosphate from GTP
Step 1 of 1: GTP cyclohydrolase I (EC 3.5.4.16). Genes: folE2 (A1355_04195, A0A177NNM4), folE (A1355_01795, A0A177NYP9)
  GTP + H2O = 7,8-dihydroneopterin 3'-triphosphate + formate + H(+) [RHEA:17473]

Pathway: 7,8-dihydroneopterin triphosphate biosynthesis (cofactor biosynthesis) in Methylomonas koyamae.
